RNA biosynthesis > RNA polymerase II-dependent transcription > transcription initiation > TFIIa basal transcription factor heterodimer > large subunit
Oryza sativa Kitaake, MapMan bin assignment (PLAZA 5.0)

Identifier: 15.3.3.1.1
Parent bin: RNA biosynthesis > RNA polymerase II-dependent transcription > transcription initiation > TFIIa basal transcription factor heterodimer

Genes assigned to this bin (1):
- OsKitaake05g099300
